Gluconeogenesis in Chryseotalea WA131a

Genome GCA_025370075.1 (Bacteroidota); 3 of 6 orthologous groups present.

- PckG, Phosphoenolpyruvate carboxykinase, GTP-dependent (COG1274; EC 4.1.1.32): KA713_03790 (UXE67736.1, 616 aa)
- Fbp, Fructose-1,6-bisphosphatase (COG0158; EC 3.1.3.11): KA713_05470 (UXE68036.1, 328 aa)
- SuhB, Archaeal fructose-1,6-bisphosphatase (COG0483; EC 3.1.3.11): KA713_19845 (UXE66662.1, 262 aa)
Not found in this genome: PpsA (COG0574), PckA (COG1866), FbpC (COG3855)
